Cell wall organisation > sporopollenin > exine wall formation > exine patterning factor (DEX1)
Zea mays, MapMan bin assignment (PLAZA 5.0)

Identifier: 21.8.3.1
Parent bin: Cell wall organisation > sporopollenin > exine wall formation

Genes assigned to this bin (1):
- LOC103645720 (protein DEFECTIVE IN EXINE FORMATION 1)
